Glycerophospholipid metabolism in Mycolicibacterium confluentis

Class: Membrane lipid metabolism. Proteins placed by automatic annotation (unreviewed entries).

Member: glycerol-3-phosphate dehydrogenase [NAD(P)(+)] (EC 1.1.1.94); glycerol-3-phosphate dehydrogenase (NAD(+)) (EC 1.1.1.8). Genes: gpsA (MCNF_29920, A0A7I7XYL6), gpsA2 (MCNF_39060, A0A7I7Y2Q9)
  sn-glycerol 3-phosphate + NAD(+) = dihydroxyacetone phosphate + NADH + H(+) [RHEA:11092]
  sn-glycerol 3-phosphate + NADP(+) = dihydroxyacetone phosphate + NADPH + H(+) [RHEA:11096]
